Biotin biosynthesis in Gimesia aquarii

Class: Cofactor biosynthesis. Proteins placed by automatic annotation (unreviewed entries).

Sub-pathway: 7,8-diaminononanoate from 8-amino-7-oxononanoate (SAM route)
Step 1 of 1: adenosylmethionine--8-amino-7-oxononanoate transaminase (EC 2.6.1.62). Genes: bioK (V202x_39320, A0A517WZ36)
  (8S)-8-amino-7-oxononanoate + S-adenosyl-L-methionine = S-adenosyl-4-methylsulfanyl-2-oxobutanoate + (7R,8S)-7,8-diammoniononanoate [RHEA:16861]

Sub-pathway: biotin from 7,8-diaminononanoate
Step 1 of 2: dethiobiotin synthase (EC 6.3.3.3). Genes: bioD1 (V202x_04150, A0A517WPA0)
  (7R,8S)-7,8-diammoniononanoate + CO2 + ATP = (4R,5S)-dethiobiotin + ADP + phosphate + 3 H(+) [RHEA:15805]
  (7R,8S)-8-amino-7-(carboxyamino)nonanoate + ATP = (4R,5S)-dethiobiotin + ADP + phosphate + H(+) [RHEA:63684]
Step 2 of 2: biotin synthase (EC 2.8.1.6). Genes: bioB (V202x_25780, A0A517WVC6)
  (4R,5S)-dethiobiotin + (sulfur carrier)-SH + 2 reduced [2Fe-2S]-[ferredoxin] + 2 S-adenosyl-L-methionine = (sulfur carrier)-H + biotin + 2 5'-deoxyadenosine + 2 L-methionine + 2 oxidized [2Fe-2S]-[ferredoxin] [RHEA:22060]

Not placed at a step:
Member: 8-amino-7-oxononanoate synthase (EC 2.3.1.47). Genes: bioF (V202x_25960, A0A517WVF2)
  6-carboxyhexanoyl-[ACP] + L-alanine + H(+) = (8S)-8-amino-7-oxononanoate + holo-[ACP] + CO2 [RHEA:42288]
